Pathway: Inositol phosphate metabolism - Carex rostrata (bottle sedge)
KEGG pathway crot00562
Organism: Carex rostrata (bottle sedge) (Eukaryotes > Plants > Monocots > Sedge family)
Projected from a reference pathway through KEGG orthologs, so not all of it need apply to this organism.
Only part of this genome's gene assignments is listed here.
Class: Metabolism > Carbohydrate metabolism

## Reactions
1-Phosphatidyl-D-myo-inositol => 1-Phosphatidyl-1D-myo-inositol 4-phosphate. ATP + 1-Phosphatidyl-D-myo-inositol <=> ADP + 1-Phosphatidyl-1D-myo-inositol 4-phosphate (R03361, EC 2.7.1.67). Catalysed by phosphatidylinositol 4-kinase B: 144552474.
1D-myo-Inositol 1,3,4-trisphosphate => D-myo-Inositol 3,4-bisphosphate. 1D-myo-Inositol 1,3,4-trisphosphate + H2O <=> D-myo-Inositol 3,4-bisphosphate + Orthophosphate (R03427, EC 3.1.3.57). Catalysed by 3'(2'), 5'-bisphosphate nucleotidase / inositol polyphosphate 1-phosphatase: 144552591.
1D-myo-Inositol 3-phosphate => myo-Inositol. 1D-myo-Inositol 3-phosphate + H2O <=> myo-Inositol + Orthophosphate (R01187, EC 3.1.3.25). Catalysed by myo-inositol-1(or 4)-monophosphatase: IMPL1 (144561658); inositol-phosphate phosphatase / L-galactose 1-phosphate phosphatase: VTC4 (144572510).
1D-myo-Inositol 1,3,4-trisphosphate => 1D-myo-Inositol 1,3,4,6-tetrakisphosphate. ATP + 1D-myo-Inositol 1,3,4-trisphosphate <=> ADP + 1D-myo-Inositol 1,3,4,6-tetrakisphosphate (R03429, EC 2.7.1.159). Catalysed by inositol-1,3,4-trisphosphate 5/6-kinase / inositol-tetrakisphosphate 1-kinase: ITPK1 (144551780), 144571933.
1-Phosphatidyl-D-myo-inositol => Inositol 1-phosphate. 1-Phosphatidyl-D-myo-inositol + H2O <=> Inositol 1-phosphate + 1,2-Diacyl-sn-glycerol (R03332, EC 3.1.4.3). Catalysed by phospholipase C: NPC1 (144557413), NPC6 (144564524).
Inositol 1-phosphate => myo-Inositol. Inositol 1-phosphate + H2O <=> myo-Inositol + Orthophosphate (R01185, EC 3.1.3.25). Catalysed by myo-inositol-1(or 4)-monophosphatase: IMPL1; inositol-phosphate phosphatase / L-galactose 1-phosphate phosphatase: VTC4.
3-Oxopropanoate => Acetyl-CoA. 3-Oxopropanoate + CoA + NAD+ <=> Acetyl-CoA + CO2 + NADH + H+ (R00705, EC 1.2.1.18, 1.2.1.27). Catalysed by malonate-semialdehyde dehydrogenase (acetylating) / methylmalonate-semialdehyde dehydrogenase: ALDH6B2 (144574764).
3-Oxopropanoate => Acetyl-CoA. 3-Oxopropanoate + CoA + NADP+ <=> Acetyl-CoA + CO2 + NADPH + H+ (R00706, EC 1.2.1.18). Catalysed by malonate-semialdehyde dehydrogenase (acetylating) / methylmalonate-semialdehyde dehydrogenase: ALDH6B2.
1-Phosphatidyl-D-myo-inositol => 1-Phosphatidyl-1D-myo-inositol 3-phosphate. ATP + 1-Phosphatidyl-D-myo-inositol <=> ADP + 1-Phosphatidyl-1D-myo-inositol 3-phosphate (R03362, EC 2.7.1.137). Catalysed by phosphatidylinositol 3-kinase: VPS34 (144567964).
1D-myo-Inositol 1,4-bisphosphate => myo-Inositol 4-phosphate. 1D-myo-Inositol 1,4-bisphosphate + H2O <=> myo-Inositol 4-phosphate + Orthophosphate (R03393, EC 3.1.3.57). Catalysed by 3'(2'), 5'-bisphosphate nucleotidase / inositol polyphosphate 1-phosphatase: 144552591.
myo-Inositol 4-phosphate => myo-Inositol. myo-Inositol 4-phosphate + H2O <=> myo-Inositol + Orthophosphate (R01186, EC 3.1.3.25). Catalysed by myo-inositol-1(or 4)-monophosphatase: IMPL1; inositol-phosphate phosphatase / L-galactose 1-phosphate phosphatase: VTC4.
1D-myo-Inositol 1,3,4-trisphosphate => 1D-myo-Inositol 1,3,4,5-tetrakisphosphate. ATP + 1D-myo-Inositol 1,3,4-trisphosphate <=> ADP + 1D-myo-Inositol 1,3,4,5-tetrakisphosphate (R03428, EC 2.7.1.159). Catalysed by inositol-1,3,4-trisphosphate 5/6-kinase / inositol-tetrakisphosphate 1-kinase: ITPK1, 144571933.
Phytic acid => 1-Diphosinositol pentakisphosphate. ATP + Phytic acid <=> ADP + 1-Diphosinositol pentakisphosphate (R05799, EC 2.7.4.24). Catalysed by inositol-hexakisphosphate/diphosphoinositol-pentakisphosphate 1-kinase: 144565252.
5-PP-InsP5 => 1D-myo-Inositol 1,5-bis(diphosphate) 2,3,4,6-tetrakisphosphate. ATP + 5-PP-InsP5 <=> ADP + 1D-myo-Inositol 1,5-bis(diphosphate) 2,3,4,6-tetrakisphosphate (R08964, EC 2.7.4.24). Catalysed by inositol-hexakisphosphate/diphosphoinositol-pentakisphosphate 1-kinase: 144565252.
1D-myo-Inositol 3,4,5,6-tetrakisphosphate <=> 1D-myo-Inositol 1,3,4,5,6-pentakisphosphate. ATP + 1D-myo-Inositol 3,4,5,6-tetrakisphosphate <=> ADP + 1D-myo-Inositol 1,3,4,5,6-pentakisphosphate (R03479, EC 2.7.1.134). Catalysed by inositol-1,3,4-trisphosphate 5/6-kinase / inositol-tetrakisphosphate 1-kinase: ITPK1, 144571933.
D-Glucose 6-phosphate <=> 1D-myo-Inositol 3-phosphate (R07324, EC 5.5.1.4). Catalysed by myo-inositol-1-phosphate synthase: 144559534.
